A KEGG organism pathway
Organism: Tessaracoccus defluvii (Prokaryotes > Bacteria > Actinomycetota > Tessaracoccus)
The steps and any description are KEGG's general ones. This genome's genes are matched to them by orthology.

Genes
H9L22_11195: 5-formyltetrahydrofolate cyclo-ligase [K01934; EC 6.3.3.2]
H9L22_08415: dihydrofolate reductase [K00287; EC 1.5.1.3]
H9L22_11560: glycine hydroxymethyltransferase [K00600; EC 2.1.2.1]

This pathway is Folate transport and metabolism - Tessaracoccus defluvii.
KEGG pathway tdf04981
Class: Organismal Systems > Digestive system
